Organism: Helianthus annuus
Source: MapMan bin assignment (PLAZA 5.0)

Component SNAPC1 (1):
HanXRQChr06g0168691

Component SNAPC3/SRD2 (1):
HanXRQChr15g0489541

Component SNAPC4 (2):
HanXRQChr05g0140931, HanXRQChr07g0206911

MapMan bin: RNA biosynthesis > RNA polymerase II-dependent transcription > transcription initiation > SNAP snRNA transcription factor complex
Identifier: 15.3.3.7
Parent bin: RNA biosynthesis > RNA polymerase II-dependent transcription > transcription initiation
Child terms with annotated genes: RNA biosynthesis > RNA polymerase II-dependent transcription > transcription initiation > SNAP snRNA transcription factor complex > component SNAPC1 (1); RNA biosynthesis > RNA polymerase II-dependent transcription > transcription initiation > SNAP snRNA transcription factor complex > component SNAPC3/SRD2 (1); RNA biosynthesis > RNA polymerase II-dependent transcription > transcription initiation > SNAP snRNA transcription factor complex > component SNAPC4 (2)
